Organism: Tomitella fengzijianii. Proteins placed by automatic annotation (unreviewed entries).

Sub-pathway: isopentenyl diphosphate from 1-deoxy-D-xylulose 5-phosphate
Step 1 of 6: 1-deoxy-D-xylulose-5-phosphate reductoisomerase (EC 1.1.1.267). Genes: dxr (FO059_10560, A0A516X3Q4)
  2-C-methyl-D-erythritol 4-phosphate + NADP(+) = 1-deoxy-D-xylulose 5-phosphate + NADPH + H(+) [RHEA:13717]
Step 3 of 6: 4-(cytidine 5'-diphospho)-2-C-methyl-D-erythritol kinase (EC 2.7.1.148). Genes: ispE (FO059_06575, A0A516X1V8)
  4-CDP-2-C-methyl-D-erythritol + ATP = 4-CDP-2-C-methyl-D-erythritol 2-phosphate + ADP + H(+) [RHEA:18437]
Step 4 of 6: 2-C-methyl-D-erythritol 2,4-cyclodiphosphate synthase (EC 4.6.1.12); 2-C-methyl-D-erythritol 4-phosphate cytidylyltransferase (EC 2.7.7.60). Genes: ispDF (FO059_03065, A0A516X8L6)
  4-CDP-2-C-methyl-D-erythritol 2-phosphate = 2-C-methyl-D-erythritol 2,4-cyclic diphosphate + CMP [RHEA:23864]
  2-C-methyl-D-erythritol 4-phosphate + CTP + H(+) = 4-CDP-2-C-methyl-D-erythritol + diphosphate [RHEA:13429]
Step 5 of 6: (E)-4-hydroxy-3-methylbut-2-enyl-diphosphate synthase (flavodoxin) (EC 1.17.7.3). Genes: ispG (FO059_10550, A0A516X3M6)
  (2E)-4-hydroxy-3-methylbut-2-enyl diphosphate + oxidized [flavodoxin] + H2O + 2 H(+) = 2-C-methyl-D-erythritol 2,4-cyclic diphosphate + reduced [flavodoxin] [RHEA:43604]
Step 6 of 6: 4-hydroxy-3-methylbut-2-enyl diphosphate reductase (EC 1.17.7.4). Genes: ispH (FO059_07185, A0A516X259)
  dimethylallyl diphosphate + 2 oxidized [2Fe-2S]-[ferredoxin] + H2O = (2E)-4-hydroxy-3-methylbut-2-enyl diphosphate + 2 reduced [2Fe-2S]-[ferredoxin] + 2 H(+) [RHEA:24825]
  isopentenyl diphosphate + 2 oxidized [2Fe-2S]-[ferredoxin] + H2O = (2E)-4-hydroxy-3-methylbut-2-enyl diphosphate + 2 reduced [2Fe-2S]-[ferredoxin] + 2 H(+) [RHEA:24488]

Pathway: isopentenyl diphosphate biosynthesis via DXP pathway (isoprenoid biosynthesis) in Tomitella fengzijianii.
